A KEGG organism pathway
Organism: Physeter macrocephalus (sperm whale) (Eukaryotes > Animals > Mammals > Artiodactyla)
Genes are placed on KEGG's reference pathway by orthology. The organism may not use every step.

[Interactions and regulation (reference wiring, genes placed by orthology)]
- ADIPOQ acts indirectly on SLC2A4.
- IRS1 activates PIK3CB group (PIK3CB, PIK3CD, PIK3CA, PIK3R3, PIK3R1, PIK3R2).
- PIK3CB group acts indirectly on SLC2A4, MTOR and PRKCZ.
- PRKCZ inhibits IRS1 group (IRS1, IRS2, IRS4, 102982336 [IRS3]) by phosphorylation.
- IRS1 group activates PIK3CB group.
- MTOR inhibits IRS1 group by phosphorylation.
- TNF acts indirectly on IKBKB, MAPK9/MAPK10/MAPK8 and MTOR.
- MAPK9/MAPK10/MAPK8 inhibits IRS1 group by phosphorylation.
- MAPK9/MAPK10/MAPK8 is linked to Fatty acid (relation type not given).
- IKBKB inhibits IRS1 group by phosphorylation.
- IKBKB is linked to Fatty acid (relation type not given).
- SOCS1 group (SOCS1, SOCS2, SOCS3, SOCS4) inhibits IRS1 group.
- MAPK1/MAPK3 acts indirectly on IRS1 group.
- PRKCE/PRKCD inhibits IRS1 group by phosphorylation.
- PRKCE/PRKCD is linked to D-Glucose (relation type not given).
- PDX1 induces expression of INS.
- ABCC8 is linked to ATP (relation type not given).
- ABCC8 acts indirectly on CACNA1A group (CACNA1A, CACNA1B, CACNA1C, CACNA1D, CACNA1E, CACNA1G).
- CACNA1A group is linked to INS via Calcium cation.
- KCNJ11 is linked to ATP and Potassium cation (relation type not given).
- KCNJ11 acts indirectly on CACNA1A group.
- MAFA induces expression of INS.
- SLC2A2 is linked to D-Glucose (relation type not given).
- HKDC1 group (HKDC1, HK3, GCK, 102983293 [HK], 102983383 [HK], 114484525 [HK]) is linked to D-Glucose (relation type not given).
- HKDC1 group acts indirectly on PKM/PKLR.
- PKM/PKLR is linked to Pyruvate (relation type not given).

[Genes]
- 102983293: hexokinase-1 [K00844; EC 2.7.1.1]
- 102983383: hexokinase-2 isoform X3 [K00844; EC 2.7.1.1]
- HKDC1 (102983587): hexokinase HKDC1 isoform X11 [K00844; EC 2.7.1.1]
- HK3 (102986420): hexokinase-3 [K00844; EC 2.7.1.1]
- 114484525: hexokinase-1-like [K00844; EC 2.7.1.1]
- PKM (102983574): pyruvate kinase PKM isoform X3 [K00873; EC 2.7.1.40]
- PIK3CB (102977108): phosphatidylinositol 4,5-bisphosphate 3-kinase catalytic subunit beta isoform [K00922; EC 2.7.1.153]
- PIK3CD (102978952): phosphatidylinositol 4,5-bisphosphate 3-kinase catalytic subunit delta isoform [K00922; EC 2.7.1.153]
- PIK3CA (102986098): phosphatidylinositol 4,5-bisphosphate 3-kinase catalytic subunit alpha isoform [K00922; EC 2.7.1.153]
- PIK3R3 (102975555): phosphatidylinositol 3-kinase regulatory subunit gamma [K02649]
- PIK3R1 (102991192): phosphatidylinositol 3-kinase regulatory subunit alpha isoform X2 [K02649]
- PIK3R2 (102991779): phosphatidylinositol 3-kinase regulatory subunit beta [K02649]
- TNF (102983069): tumor necrosis factor [K03156]
- CACNA1A (102977865): voltage-dependent P/Q-type calcium channel subunit alpha-1A [K04344]
- MAPK1 (102984305): mitogen-activated protein kinase 1 [K04371; EC 2.7.11.24]
- MAPK3 (102989074): mitogen-activated protein kinase 3 [K04371; EC 2.7.11.24]
- MAPK9 (102977417): mitogen-activated protein kinase 9 isoform X1 [K04440; EC 2.7.11.24]
- MAPK10 (102984741): mitogen-activated protein kinase 10 [K04440; EC 2.7.11.24]
- MAPK8 (102996353): mitogen-activated protein kinase 8 isoform X3 [K04440; EC 2.7.11.24]
- INS (112062628): insulin [K04526]
- SOCS1 (102992710): suppressor of cytokine signaling 1 [K04694]
- SOCS2 (102990576): suppressor of cytokine signaling 2 [K04695]
- SOCS3 (102978137): suppressor of cytokine signaling 3 [K04696]
- SOCS4 (102993244): suppressor of cytokine signaling 4 [K04697]
- CACNA1B (102983972): voltage-dependent N-type calcium channel subunit alpha-1B [K04849]
- CACNA1C (102989784): voltage-dependent L-type calcium channel subunit alpha-1C isoform X1 [K04850]
- CACNA1D (102976068): voltage-dependent L-type calcium channel subunit alpha-1D isoform X1 [K04851]
- CACNA1E (102975335): voltage-dependent R-type calcium channel subunit alpha-1E isoform X1 [K04852]
- CACNA1G (102996804): voltage-dependent T-type calcium channel subunit alpha-1G isoform X1 [K04854]
- KCNJ11 (102975891): potassium inwardly-rectifying channel subfamily J member 11 [K05004]
- ABCC8 (102975396): ATP-binding cassette sub-family C member 8 isoform X1 [K05032]
- PRKCD (102984279): protein kinase C delta type isoform X1 [K06068; EC 2.7.11.13]
- IRS2 (112064787): insulin receptor substrate 2 isoform X2 [K07187]
- SLC2A4 (102996407): solute carrier family 2, facilitated glucose transporter member 4 [K07191]
- MTOR (102991493): serine/threonine-protein kinase mTOR isoform X2 [K07203; EC 2.7.11.1]
- IKBKB (102976706): inhibitor of nuclear factor kappa-B kinase subunit beta [K07209; EC 2.7.11.10]
- ADIPOQ (102986482): adiponectin [K07296]
- SLC2A2 (102984344): solute carrier family 2, facilitated glucose transporter member 2 isoform X1 [K07593]
- PDX1 (102989985): pancreas\/duodenum homeobox protein 1 [K07594]
- MAFA (112063016): transcription factor MafA [K07595]
- PKLR (102982777): pyruvate kinase PKLR [K12406; EC 2.7.1.40]
- GCK (102974757): LOW QUALITY PROTEIN: hexokinase-4 [K12407; EC 2.7.1.2]
- IRS1 (102992290): insulin receptor substrate 1 [K16172]
- 102982336: insulin receptor substrate 3 [K17445]
- IRS4 (102989579): insulin receptor substrate 4 [K17446]
- PRKCE (102988770): protein kinase C epsilon type [K18050; EC 2.7.11.13]
- PRKCZ (102988631): protein kinase C zeta type isoform X2 [K18952; EC 2.7.11.13]

Name of this pathway: Type II diabetes mellitus - Physeter macrocephalus (sperm whale)
KEGG pathway pcad04930
Class: Human Diseases > Endocrine and metabolic disease
